Organism: Metarhizium hybridum. Proteins placed by automatic annotation (unreviewed entries).

Sub-pathway: L-cysteine from L-homocysteine and L-serine
Step 1 of 2: cystathionine beta-synthase (EC 4.2.1.22). Genes: MAN_03018 (A0A0B4FJX5)
  L-homocysteine + L-serine = L,L-cystathionine + H2O [RHEA:10112]

Pathway: L-cysteine biosynthesis (amino-acid biosynthesis) in Metarhizium hybridum.
